A KEGG organism pathway
Organism: Robertmurraya phoenicis (Prokaryotes > Bacteria > Bacilli > Robertmurraya)
The steps and any description are KEGG's general ones. This genome's genes are matched to them by orthology.
Only part of this genome's gene assignments is listed here.

Reactions:
- Glycerol => sn-Glycerol 3-phosphate. ATP + Glycerol <=> ADP + sn-Glycerol 3-phosphate (R00847, EC 2.7.1.30). Catalysed by glycerol kinase: glpK (AA0X71_17625).

This pathway is Glycerolipid metabolism - Robertmurraya phoenicis.
KEGG pathway rpho00561
Class: Metabolism > Lipid metabolism
